# PH01002127G0260 targets

Organism: Phyllostachys heterocycla
Source: PlantRegMap
Method: promoter scan with the factor's binding motif, no further support

Genes with the motif in their promoter (860):
PH01000000G4360, PH01000000G5850, PH01000001G2300, PH01000001G4030, PH01000001G5130, PH01000002G2300, PH01000002G3920, PH01000003G0100, PH01000003G0620, PH01000003G1890, PH01000005G0150, PH01000005G0450, PH01000006G0210, PH01000006G0400, PH01000006G1420, PH01000006G2340, PH01000006G3340, PH01000008G1030, PH01000008G2370, PH01000009G1330, PH01000009G1600, PH01000009G2920, PH01000010G0730, PH01000012G0070, PH01000012G0190,
PH01000012G1170, PH01000013G2460, PH01000014G0220, PH01000014G0560, PH01000015G0010, PH01000015G1760, PH01000015G1770, PH01000017G0740, PH01000017G1140, PH01000018G1810, PH01000018G2250, PH01000018G2450, PH01000019G0530, PH01000019G1850, PH01000021G0320, PH01000023G1110, PH01000024G1190, PH01000024G2290, PH01000025G0410, PH01000025G0920, PH01000026G0680, PH01000026G0730, PH01000026G2010, PH01000027G0630, PH01000027G1560,
PH01000028G0900, PH01000029G0270, PH01000029G0650, PH01000029G1340, PH01000030G2390, PH01000031G0520, PH01000033G0110, PH01000033G0730, PH01000033G2300, PH01000035G0350, PH01000035G1070, PH01000036G0350, PH01000036G2310, PH01000037G0430, PH01000037G0830, PH01000038G2110, PH01000038G2120, PH01000040G2010, PH01000041G1410, PH01000042G1750, PH01000042G2220, PH01000043G0210, PH01000044G1190, PH01000049G1170, PH01000051G0980,
PH01000051G1650, PH01000053G1380, PH01000054G1500, PH01000054G1820, PH01000056G0440, PH01000056G0890, PH01000056G1060, PH01000056G1780, PH01000057G1170, PH01000058G1330, PH01000061G0590, PH01000064G0990, PH01000064G1600, PH01000064G1830, PH01000065G0050, PH01000066G0520, PH01000067G0070, PH01000067G0690, PH01000067G1590, PH01000069G0010, PH01000069G0890, PH01000071G1120, PH01000071G1750, PH01000072G0420, PH01000072G0870,
PH01000072G1310, PH01000076G1580, PH01000077G1670, PH01000078G1130, PH01000081G1590, PH01000083G1190, PH01000083G1410, PH01000084G0070, PH01000085G1190, PH01000086G1000, PH01000087G0220, PH01000087G1730, PH01000089G1570, PH01000090G1440, PH01000090G1480, PH01000092G1000, PH01000093G1890, PH01000101G0290, PH01000101G1810, PH01000104G1120, PH01000104G1330, PH01000105G0270, PH01000105G0940, PH01000107G0380, PH01000109G0800,
PH01000109G1100, PH01000110G0680, PH01000110G0940, PH01000111G1510, PH01000112G0430, PH01000112G0740, PH01000113G0170, PH01000113G1150, PH01000113G1200, PH01000114G0010, PH01000114G1330, PH01000118G1510, PH01000118G1580, PH01000120G1370, PH01000121G0290, PH01000122G0750, PH01000123G1430, PH01000127G0940, PH01000128G1150, PH01000129G0040, PH01000129G0840, PH01000129G1380, PH01000130G0290, PH01000130G1360, PH01000131G1230,
PH01000131G1340, PH01000133G0360, PH01000133G0570, PH01000136G1370, PH01000138G1180, PH01000138G1300, PH01000139G1100, PH01000141G0290, PH01000141G1130, PH01000142G0230, PH01000142G0600, PH01000142G0700, PH01000151G0890, PH01000156G0910, PH01000158G0530, PH01000158G1460, PH01000164G0450, PH01000164G1000, PH01000167G0760, PH01000170G0510, PH01000170G1330, PH01000171G0580, PH01000171G0690, PH01000172G1020, PH01000174G0740,
PH01000176G0550, PH01000179G0600, PH01000180G0670, PH01000183G0980, PH01000184G0600, PH01000187G0940, PH01000188G0230, PH01000193G0900, PH01000194G0490, PH01000195G1320, PH01000197G1080, PH01000209G1090, PH01000211G0140, PH01000212G0130, PH01000212G0140, PH01000212G0380, PH01000214G0180, PH01000214G1150, PH01000223G0070, PH01000224G0770, PH01000225G0600, PH01000226G1000, PH01000228G0210, PH01000229G0180, PH01000229G0460,
PH01000231G1010, PH01000234G0510, PH01000234G1250, PH01000235G0620, PH01000235G0710, PH01000241G0340, PH01000245G0260, PH01000245G0870, PH01000248G0850, PH01000256G0290, PH01000256G0660, PH01000257G0970, PH01000259G0460, PH01000261G0540, PH01000266G0500, PH01000266G1040, PH01000267G0630, PH01000270G0790, PH01000272G0460, PH01000273G0940, PH01000274G0570, PH01000275G0440, PH01000275G0610, PH01000275G0950, PH01000276G1170,
PH01000279G0700, PH01000284G0450, PH01000284G1000, PH01000286G1200, PH01000288G0540, PH01000291G0150, PH01000291G0500, PH01000293G0050, PH01000296G0570, PH01000297G0670, PH01000302G0100, PH01000302G0510, PH01000303G0040, PH01000303G0900, PH01000304G0400, PH01000316G0140, PH01000316G0850, PH01000317G0730, PH01000321G0930, PH01000324G0310, PH01000324G0500, PH01000325G1040, PH01000327G0660, PH01000328G0290, PH01000328G0920,
PH01000329G0210, PH01000332G0960, PH01000336G1130, PH01000338G0490, PH01000341G1060, PH01000342G1020, PH01000343G0140, PH01000343G0330, PH01000343G0340, PH01000343G0890, PH01000346G0740, PH01000352G0950, PH01000357G0340, PH01000360G0800, PH01000367G0850, PH01000369G0580, PH01000371G0660, PH01000375G0650, PH01000381G0280, PH01000382G0420, PH01000383G0010, PH01000386G0500, PH01000386G0870, PH01000391G0150, PH01000393G0060,
PH01000395G1030, PH01000398G0030, PH01000399G0080, PH01000400G0580, PH01000402G0250, PH01000402G0380, PH01000402G0390, PH01000402G0530, PH01000406G0410, PH01000408G0610, PH01000412G0240, PH01000412G0290, PH01000413G0240, PH01000413G0570, PH01000417G0880, PH01000421G0300, PH01000424G0100, PH01000424G0580, PH01000428G0330, PH01000429G1070, PH01000430G0880, PH01000431G0360, PH01000432G0060, PH01000435G0800, PH01000436G0190,
PH01000439G0460, PH01000439G0530, PH01000439G1010, PH01000443G0450, PH01000449G0240, PH01000455G0090, PH01000455G0230, PH01000456G0850, PH01000456G0940, PH01000459G0010, PH01000459G1020, PH01000462G0060, PH01000465G0090, PH01000467G0760, PH01000473G0440, PH01000474G0610, PH01000475G0290, PH01000477G0860, PH01000489G0400, PH01000499G0750, PH01000500G0010, PH01000500G0410, PH01000502G0320, PH01000507G0250, PH01000509G1080,
PH01000510G0170, PH01000515G0330, PH01000517G0290, PH01000523G0130, PH01000523G0800, PH01000523G0810, PH01000530G0450, PH01000532G0270, PH01000534G0160, PH01000541G0760, PH01000543G0010, PH01000543G0370, PH01000543G0550, PH01000546G0830, PH01000547G0140, PH01000548G0730, PH01000552G0490, PH01000552G0660, PH01000554G0460, PH01000560G0750, PH01000562G0620, PH01000571G0570, PH01000571G0580, PH01000571G0810, PH01000572G0370,
PH01000575G0180, PH01000579G0090, PH01000584G0610, PH01000587G0520, PH01000598G0070, PH01000598G0080, PH01000602G0790, PH01000608G0430, PH01000611G0460, PH01000613G0600, PH01000616G0160, PH01000618G0650, PH01000618G1010, PH01000619G0130, PH01000623G0200, PH01000623G0610, PH01000623G0620, PH01000630G0250, PH01000630G0570, PH01000631G0580, PH01000644G0700, PH01000648G0180, PH01000651G0690, PH01000654G0090, PH01000656G0500,
PH01000662G0640, PH01000666G0480, PH01000668G0390, PH01000669G0160, PH01000669G0540, PH01000673G0170, PH01000674G0410, PH01000675G0030, PH01000680G0070, PH01000688G0270, PH01000691G0480, PH01000697G0480, PH01000706G0380, PH01000706G0540, PH01000713G0250, PH01000713G0790, PH01000715G0500, PH01000716G0130, PH01000717G0030, PH01000726G0540, PH01000727G0100, PH01000728G0080, PH01000736G0260, PH01000738G0390, PH01000739G0530,
PH01000744G0670, PH01000748G0460, PH01000753G0130, PH01000756G0290, PH01000764G0060, PH01000764G0740, PH01000766G0040, PH01000771G0570, PH01000774G0350, PH01000774G0450, PH01000778G0140, PH01000778G0190, PH01000783G0370, PH01000783G0570, PH01000795G0110, PH01000795G0300, PH01000803G0460, PH01000804G0270, PH01000810G0850, PH01000814G0120, PH01000814G0420, PH01000816G0130, PH01000818G0050, PH01000818G0250, PH01000820G0110,
PH01000822G0110, PH01000823G0400, PH01000826G0110, PH01000829G0760, PH01000832G0370, PH01000839G0280, PH01000840G0290, PH01000845G0550, PH01000850G0310, PH01000856G0500, PH01000890G0140, PH01000895G0030, PH01000896G0310, PH01000898G0410, PH01000901G0300, PH01000904G0450, PH01000906G0170, PH01000906G0670, PH01000915G0720, PH01000920G0340, PH01000926G0320, PH01000932G0760, PH01000936G0270, PH01000948G0110, PH01000957G0400,
PH01000960G0040, PH01000960G0320, PH01000968G0550, PH01000971G0370, PH01000973G0630, PH01000975G0030, PH01000977G0150, PH01000985G0130, PH01000985G0550, PH01000986G0070, PH01000990G0300, PH01000991G0370, PH01000992G0320, PH01000992G0400, PH01000995G0050, PH01001003G0730, PH01001007G0110, PH01001015G0160, PH01001016G0290, PH01001018G0530, PH01001021G0380, PH01001026G0090, PH01001026G0600, PH01001026G0730, PH01001027G0150,
PH01001028G0210, PH01001029G0270, PH01001034G0260, PH01001042G0220, PH01001043G0260, PH01001044G0070, PH01001051G0600, PH01001052G0270, PH01001057G0450, PH01001065G0580, PH01001071G0200, PH01001071G0250, PH01001075G0140, PH01001080G0410, PH01001083G0400, PH01001091G0310, PH01001094G0060, PH01001094G0160, PH01001103G0240, PH01001109G0450, PH01001112G0300, PH01001114G0140, PH01001128G0140, PH01001139G0200, PH01001139G0250,
PH01001156G0490, PH01001157G0380, PH01001158G0410, PH01001164G0620, PH01001167G0570, PH01001170G0370, PH01001173G0260, PH01001174G0420, PH01001182G0030, PH01001195G0550, PH01001201G0540, PH01001214G0460, PH01001221G0130, PH01001230G0170, PH01001237G0080, PH01001238G0150, PH01001247G0400, PH01001247G0480, PH01001251G0410, PH01001255G0300, PH01001260G0320, PH01001274G0330, PH01001276G0430, PH01001280G0060, PH01001297G0190,
PH01001298G0390, PH01001302G0480, PH01001303G0100, PH01001307G0260, PH01001317G0420, PH01001326G0310, PH01001340G0090, PH01001355G0460, PH01001360G0270, PH01001363G0570, PH01001365G0560, PH01001366G0270, PH01001366G0330, PH01001370G0170, PH01001372G0050, PH01001372G0250, PH01001374G0490, PH01001386G0150, PH01001386G0170, PH01001390G0260, PH01001395G0020, PH01001401G0400, PH01001412G0340, PH01001412G0400, PH01001415G0350,
PH01001431G0100, PH01001440G0020, PH01001440G0330, PH01001441G0310, PH01001441G0480, PH01001446G0440, PH01001452G0370, PH01001453G0250, PH01001469G0120, PH01001469G0190, PH01001478G0490, PH01001524G0100, PH01001527G0240, PH01001532G0380, PH01001536G0090, PH01001543G0120, PH01001544G0040, PH01001544G0270, PH01001546G0150, PH01001552G0210, PH01001562G0480, PH01001563G0420, PH01001564G0250, PH01001569G0030, PH01001580G0360,
PH01001587G0250, PH01001588G0270, PH01001592G0190, PH01001592G0510, PH01001596G0080, PH01001603G0200, PH01001607G0170, PH01001624G0390, PH01001636G0010, PH01001636G0020, PH01001639G0240, PH01001640G0010, PH01001650G0210, PH01001650G0280, PH01001655G0480, PH01001657G0170, PH01001659G0320, PH01001674G0390, PH01001679G0030, PH01001681G0350, PH01001688G0290, PH01001689G0210, PH01001705G0320, PH01001712G0310, PH01001716G0280,
PH01001722G0270, PH01001722G0290, PH01001738G0330, PH01001749G0220, PH01001750G0100, PH01001751G0380, PH01001752G0160, PH01001753G0230, PH01001756G0320, PH01001763G0090, PH01001763G0380, PH01001765G0340, PH01001766G0060, PH01001774G0090, PH01001778G0300, PH01001782G0340, PH01001785G0080, PH01001786G0200, PH01001791G0390, PH01001795G0370, PH01001806G0160, PH01001807G0260, PH01001827G0140, PH01001852G0130, PH01001852G0140,
PH01001868G0090, PH01001872G0010, PH01001876G0340, PH01001891G0450, PH01001898G0030, PH01001902G0270, PH01001911G0100, PH01001911G0350, PH01001912G0330, PH01001927G0010, PH01001931G0060, PH01001932G0350, PH01001936G0240, PH01001940G0230, PH01001953G0280, PH01001963G0380, PH01001975G0240, PH01001976G0320, PH01001978G0220, PH01001995G0240, PH01001996G0240, PH01002012G0310, PH01002028G0160, PH01002051G0090, PH01002056G0260,
PH01002057G0140, PH01002067G0070, PH01002074G0190, PH01002075G0070, PH01002082G0290, PH01002092G0410, PH01002097G0110, PH01002104G0290, PH01002106G0270, PH01002110G0070, PH01002121G0090, PH01002125G0220, PH01002132G0070, PH01002136G0270, PH01002136G0280, PH01002137G0100, PH01002143G0170, PH01002143G0260, PH01002158G0320, PH01002168G0010, PH01002168G0330, PH01002178G0160, PH01002226G0130, PH01002238G0120, PH01002238G0330,
PH01002242G0120, PH01002243G0270, PH01002246G0240, PH01002263G0370, PH01002273G0100, PH01002275G0240, PH01002286G0160, PH01002295G0010, PH01002295G0270, PH01002304G0180, PH01002311G0030, PH01002324G0030, PH01002324G0310, PH01002335G0130, PH01002341G0190, PH01002367G0010, PH01002374G0230, PH01002374G0280, PH01002382G0320, PH01002383G0120, PH01002400G0180, PH01002409G0320, PH01002417G0210, PH01002421G0040, PH01002421G0060,
PH01002422G0240, PH01002440G0410, PH01002461G0060, PH01002477G0180, PH01002494G0010, PH01002498G0280, PH01002500G0060, PH01002509G0130, PH01002513G0110, PH01002515G0230, PH01002518G0340, PH01002524G0080, PH01002543G0190, PH01002549G0140, PH01002560G0120, PH01002584G0010, PH01002617G0100, PH01002624G0190, PH01002626G0090, PH01002649G0190, PH01002650G0300, PH01002692G0140, PH01002699G0130, PH01002711G0240, PH01002746G0250,
PH01002755G0080, PH01002760G0170, PH01002764G0100, PH01002777G0070, PH01002782G0030, PH01002795G0100, PH01002800G0100, PH01002800G0120, PH01002805G0090, PH01002810G0080, PH01002841G0200, PH01002866G0090, PH01002891G0050, PH01002908G0270, PH01002938G0140, PH01002996G0020, PH01002996G0220, PH01003006G0250, PH01003016G0040, PH01003042G0250, PH01003047G0150, PH01003054G0240, PH01003082G0170, PH01003154G0050, PH01003157G0150,
PH01003170G0080, PH01003204G0040, PH01003226G0190, PH01003234G0010, PH01003239G0290, PH01003246G0060, PH01003261G0160, PH01003299G0250, PH01003325G0100, PH01003326G0150, PH01003376G0110, PH01003384G0170, PH01003427G0020, PH01003464G0160, PH01003475G0060, PH01003477G0090, PH01003494G0130, PH01003494G0140, PH01003505G0210, PH01003506G0180, PH01003509G0080, PH01003533G0050, PH01003570G0020, PH01003601G0190, PH01003629G0020,
PH01003645G0140, PH01003667G0060, PH01003702G0100, PH01003710G0120, PH01003714G0090, PH01003724G0040, PH01003770G0040, PH01003821G0100, PH01003857G0020, PH01003859G0110, PH01003923G0110, PH01003930G0120, PH01003943G0130, PH01003963G0080, PH01003979G0100, PH01004010G0120, PH01004020G0010, PH01004024G0030, PH01004032G0150, PH01004043G0130, PH01004045G0160, PH01004098G0130, PH01004100G0190, PH01004140G0140, PH01004159G0030,
PH01004198G0130, PH01004289G0050, PH01004290G0020, PH01004294G0040, PH01004366G0020, PH01004395G0010, PH01004458G0030, PH01004477G0140, PH01004518G0120, PH01004528G0020, PH01004528G0030, PH01004571G0090, PH01004584G0090, PH01004621G0050, PH01004623G0070, PH01004674G0050, PH01004757G0100, PH01004802G0130, PH01004805G0020, PH01004906G0060, PH01004972G0050, PH01004980G0030, PH01005007G0100, PH01005027G0020, PH01005060G0020,
PH01005151G0010, PH01005187G0040, PH01005232G0020, PH01005378G0040, PH01005403G0080, PH01005423G0030, PH01005559G0020, PH01005566G0040, PH01005572G0030, PH01005691G0070, PH01005724G0010, PH01005796G0030, PH01005814G0060, PH01005914G0030, PH01005951G0020, PH01005969G0020, PH01006265G0050, PH01006328G0040, PH01006625G0010, PH01007027G0030, PH01007058G0060, PH01007532G0010, PH01007546G0020, PH01007618G0010, PH01008088G0010,
PH01008088G0020, PH01008379G0010, PH01010962G0010, PH01014517G0010, PH01033249G0010, PH01047707G0010, PH01069730G0010, PH01072491G0010, PH01106225G0010, PH01143315G0010
